Mycolic acid biosynthesis in Ruania alba

Class: Lipid metabolism. Proteins placed by automatic annotation (unreviewed entries).

Member: enoyl-[acyl-carrier-protein] reductase (NADH) (EC 1.3.1.9). Genes: SAMN04488554_1049 (A0A1H5EKM9)
  a 2,3-saturated acyl-[ACP] + NAD(+) = a (2E)-enoyl-[ACP] + NADH + H(+) [RHEA:10240]
